One subsystem of EMBL GEMs Gemella asaccharolytica KA00071, a genome-scale metabolic model of Gemella asaccharolytica KA00071: 7 reactions and 5 genes.
The model file names no subsystems; reactions are grouped by the subsystem or pathway that their identifiers have in BiGG, VMH, KEGG or MetaCyc, so a group may be only a fragment of its pathway.

1. Argininosuccinate synthase, EC 6.3.4.5
   L-Aspartate + ATP + L-Citrulline -> AMP + N(omega)-(L-Arginino)succinate + H+ + Diphosphate  (cytosol)
   Genes: WP_066131034.1

2. Argininosuccinate lyase, EC 4.3.2.1
   N(omega)-(L-Arginino)succinate <-> L-Arginine + Fumarate  (cytosol)
   Genes: WP_066131037.1

3. Carbamoyl-phosphate synthase (glutamine-hydrolysing), EC 6.3.5.5
   2 ATP + L-Glutamine + H2O + Bicarbonate -> 2 ADP + Carbamoyl phosphate + L-Glutamate + 2 H+ + Phosphate  (cytosol)
   Genes: WP_066130985.1 and WP_066130988.1

4. Ornithine transaminase, EC 2.6.1.13
   2-Oxoglutarate + Ornithine -> L-Glutamate + L-Glutamate 5-semialdehyde  (cytosol)

5. L-glutamate 5-semialdehyde dehydratase (spontaneous)
   L-Glutamate 5-semialdehyde -> 1-Pyrroline-5-carboxylate + H+ + H2O  (cytosol)
   Genes: none (spontaneous)

6. Pyrroline-5-carboxylate reductase, EC 1.5.1.2
   1-Pyrroline-5-carboxylate + 2 H+ + NADPH -> NADP+ + L-Proline  (cytosol)
   Genes: WP_066130367.1

7. Pyrroline-5-carboxylate reductase(nadh), EC 1.5.99.8
   1-Pyrroline-5-carboxylate + 2 H+ + NADH -> NAD+ + L-Proline  (cytosol)
   Genes: WP_066130367.1

Subsystem: Arginine and proline metabolism